A KEGG organism pathway
Organism: Thiospirochaeta perfilievii (Prokaryotes > Bacteria > Spirochaetota > Thiospirochaeta)
Projected from a reference pathway through KEGG orthologs, so not all of it need apply to this organism.

## Reactions
  Malonyl-CoA + Acyl-carrier protein => Malonyl-[acyl-carrier protein]. Malonyl-CoA + Acyl-carrier protein <=> CoA + Malonyl-[acyl-carrier protein] (R01626, EC 2.3.1.39). Catalysed by [acyl-carrier-protein] S-malonyltransferase: EW093_03320.
  Apo-[acyl-carrier protein] => Acyl-carrier protein. CoA + Apo-[acyl-carrier protein] <=> Adenosine 3',5'-bisphosphate + Acyl-carrier protein (R01625, EC 2.7.8.7). Catalysed by holo-[acyl-carrier protein] synthase: acpS (EW093_12935).

## Other genes on the map
  acpP (EW093_14580): acyl carrier protein [K02078]

The pathway described above: Mycolic acid biosynthesis - Thiospirochaeta perfilievii
KEGG pathway sper00074
Class: Metabolism > Lipid metabolism

Mycolic acids are alpha-alkyl, beta-hydroxy long-chain fatty acids, which are essential components of the cell walls of mycobacteria and related bacteria such as Nocardia and Rhodococcus. The structures of mycolic acids are composed of a meromycolic chain and an alpha-branch. Functional groups and carbon chain lengths vary depending on the genus, species and strain levels of bacteria. Corynebacteria also synthesize mycolic acids, called corynomycolic acids, which are shorter and less modified than mycobacterial mycolic acids. In mycobacteria, the biosynthetic pathway starts with de novo synthesis and elongation of fatty acids by FAS I and FAS II, respectively. FAS II products undergo further elongation, desaturation and modification to produce meromycolic acids, while carboxylation of very-long-chain acyl-CoA further elongated by FAS I yields carboxyacyl-CoA (alpha-branch). Mycolic beta-ketoester formed by condensation of the activated meromycolic chain and the carboxylated acyl chain, upon reduction, leads to the mature mycolate, TMM (trehalose monomycolate). Mycolyltransferase (Ag85) then catalyzes the transfer of a mycolate from TMM to the cell wall arabinogalactan and to other TMMs to form mAGP and TDM (trehalose dimycolate), respectively.
